7,8-dihydroneopterin triphosphate biosynthesis in Symbiodinium microadriaticum

Class: Cofactor biosynthesis. Proteins placed by automatic annotation (unreviewed entries).

Other members. Genes: folE (AK812_SmicGene27197, A0A1Q9D7C7), folE (AK812_SmicGene27198, A0A1Q9D7J2)
